Pathway: Taurine and hypotaurine metabolism - Candidatus Pseudothioglobus singularis
KEGG pathway tsn00430
Organism: Candidatus Pseudothioglobus singularis (Prokaryotes > Bacteria > other Gammaproteobacteria > Pseudothioglobus)
The steps and any description are KEGG's general ones. This genome's genes are matched to them by orthology.
Class: Metabolism > Metabolism of other amino acids

[Reactions]
  Acetyl-CoA <=> Acetyl phosphate. Acetyl-CoA + Orthophosphate <=> CoA + Acetyl phosphate (R00230, EC 2.3.1.8). Catalysed by phosphate acetyltransferase: W908_04740.
  Sulfoacetaldehyde => Acetyl phosphate + Sulfite. Sulfoacetaldehyde + Orthophosphate <=> Acetyl phosphate + Sulfite (R05651, EC 2.3.3.15). Catalysed by sulfoacetaldehyde acetyltransferase: W908_04090.
  Sulfoacetyl-CoA => Sulfoacetaldehyde. Sulfoacetaldehyde + CoA + NADP+ <=> Sulfoacetyl-CoA + NADPH + H+ (R09557, EC 1.2.1.81). Catalysed by sulfoacetaldehyde dehydrogenase: W908_04745.
  Taurine => Aminoacetaldehyde + Sulfite. Taurine + 2-Oxoglutarate + Oxygen <=> Sulfite + Aminoacetaldehyde + Succinate + CO2 (R05320, EC 1.14.11.17). Catalysed by taurine dioxygenase: W908_07950.
  Taurine + Pyruvate <=> Sulfoacetaldehyde + L-Alanine (R05652, EC 2.6.1.77). Catalysed by taurine-pyruvate aminotransferase: W908_04080.
  L-Alanine <=> Pyruvate. L-Alanine + NAD+ + H2O <=> Pyruvate + Ammonia + NADH + H+ (R00396, EC 1.4.1.1). Catalysed by alanine dehydrogenase: W908_04085.
